Organism: Calamus simplicifolius
Source: MapMan bin assignment (PLAZA 5.0)

Molybdenum cofactor biosynthesis (13):
CALSI_Maker00003270, CALSI_Maker00004943, CALSI_Maker00004944, CALSI_Maker00008165, CALSI_Maker00009335, CALSI_Maker00026755, CALSI_Maker00030335, CALSI_Maker00031117, CALSI_Maker00035440, CALSI_Maker00039855, CALSI_Maker00040147, CALSI_Maker00041787, CALSI_Maker00050880

FMN/FAD biosynthesis (21):
CALSI_Maker00041914, CALSI_Maker00015036, CALSI_Maker00044435, CALSI_Maker00005541, CALSI_Maker00023225, CALSI_Maker00037922, CALSI_Maker00028025, CALSI_Maker00025517, CALSI_Maker00022938, CALSI_Maker00014504, CALSI_Maker00035661, CALSI_Maker00043503, CALSI_Maker00003080, CALSI_Maker00042209, CALSI_Maker00008805, CALSI_Maker00044454, CALSI_Maker00034019, CALSI_Maker00012013, CALSI_Maker00036842, CALSI_Maker00002438, CALSI_Maker00000525

Iron-sulfur cluster assembly machinery (55):
CALSI_Maker00024148, CALSI_Maker00002755, CALSI_Maker00033348, CALSI_Maker00008531, CALSI_Maker00025846, CALSI_Maker00004407, CALSI_Maker00016540, CALSI_Maker00003550, CALSI_Maker00029369, CALSI_Maker00009179, CALSI_Maker00008743, CALSI_Maker00005747, CALSI_Maker00013499, CALSI_Maker00041999, CALSI_Maker00018486, CALSI_Maker00039043, CALSI_Maker00010588, CALSI_Maker00032784, CALSI_Maker00011455, CALSI_Maker00004056, CALSI_Maker00014902, CALSI_Maker00016403, CALSI_Maker00002476, CALSI_Maker00013339, CALSI_Maker00026461,
CALSI_Maker00000222, CALSI_Maker00045994, CALSI_Maker00034855, CALSI_Maker00014894, CALSI_Maker00014022, CALSI_Maker00029831, CALSI_Maker00049057, CALSI_Maker00021713, CALSI_Maker00016058, CALSI_Maker00012953, CALSI_Maker00026490, CALSI_Maker00011368, CALSI_Maker00040210, CALSI_Maker00034956, CALSI_Maker00015880, CALSI_Maker00015877, CALSI_Maker00032868, CALSI_Maker00046997, CALSI_Maker00048223, CALSI_Maker00040535, CALSI_Maker00038478, CALSI_Maker00008685, CALSI_Maker00002648, CALSI_Maker00031291, CALSI_Maker00011191,
CALSI_Maker00025376, CALSI_Maker00041163, CALSI_Maker00028009, CALSI_Maker00005594, CALSI_Maker00048907

Tetrapyrrol biosynthesis (35):
CALSI_Maker00010496, CALSI_Maker00033510, CALSI_Maker00014624, CALSI_Maker00045957, CALSI_Maker00002133, CALSI_Maker00035929, CALSI_Maker00043999, CALSI_Maker00028499, CALSI_Maker00040139, CALSI_Maker00050059, CALSI_Maker00009655, CALSI_Maker00001840, CALSI_Maker00015151, CALSI_Maker00031044, CALSI_Maker00002382, CALSI_Maker00001567, CALSI_Maker00010041, CALSI_Maker00049439, CALSI_Maker00030812, CALSI_Maker00014658, CALSI_Maker00008553, CALSI_Maker00006968, CALSI_Maker00003262, CALSI_Maker00039441, CALSI_Maker00001446,
CALSI_Maker00015129, CALSI_Maker00011816, CALSI_Maker00022459, CALSI_Maker00024917, CALSI_Maker00043873, CALSI_Maker00026761, CALSI_Maker00023195, CALSI_Maker00015140, CALSI_Maker00012129, CALSI_Maker00036391

Chlorophyll (37):
CALSI_Maker00050569 CALSI_Maker00040777 CALSI_Maker00040850 CALSI_Maker00034180 CALSI_Maker00029996 CALSI_Maker00043118 CALSI_Maker00013303 CALSI_Maker00037721 CALSI_Maker00019644 CALSI_Maker00048417 CALSI_Maker00051095 CALSI_Maker00016123 CALSI_Maker00007326 CALSI_Maker00048810 CALSI_Maker00023696 CALSI_Maker00015116 CALSI_Maker00002859 CALSI_Maker00028444 CALSI_Maker00042435 CALSI_Maker00042510 CALSI_Maker00050668 CALSI_Maker00006868 CALSI_Maker00024425 CALSI_Maker00032831 CALSI_Maker00013345
CALSI_Maker00022180 CALSI_Maker00046936 CALSI_Maker00008383 CALSI_Maker00003377 CALSI_Maker00031722 CALSI_Maker00000423 CALSI_Maker00016122 CALSI_Maker00044298 CALSI_Maker00026021 CALSI_Maker00020208 CALSI_Maker00042941 CALSI_Maker00031787

Phylloquinone biosynthesis (6):
CALSI_Maker00018753, CALSI_Maker00028865, CALSI_Maker00014906, CALSI_Maker00013555, CALSI_Maker00011453, CALSI_Maker00045201

Lipoic acid biosynthesis (4):
CALSI_Maker00025269, CALSI_Maker00042479, CALSI_Maker00018446, CALSI_Maker00050413

Thiamine pyrophosphate biosynthesis (9):
CALSI_Maker00005298, CALSI_Maker00013298, CALSI_Maker00047982, CALSI_Maker00026322, CALSI_Maker00004320, CALSI_Maker00041000, CALSI_Maker00027540, CALSI_Maker00039801, CALSI_Maker00026349

S-adenosyl methionine (SAM) cycle (7):
CALSI_Maker00046457, CALSI_Maker00037858, CALSI_Maker00017828, CALSI_Maker00017003, CALSI_Maker00043553, CALSI_Maker00020838, CALSI_Maker00049681

A biosynthesis (23):
CALSI_Maker00032800, CALSI_Maker00000911, CALSI_Maker00022148, CALSI_Maker00033557, CALSI_Maker00040688, CALSI_Maker00039737, CALSI_Maker00048940, CALSI_Maker00017355, CALSI_Maker00018495, CALSI_Maker00022735, CALSI_Maker00026645, CALSI_Maker00011668, CALSI_Maker00046665, CALSI_Maker00007672, CALSI_Maker00048997, CALSI_Maker00040540, CALSI_Maker00007466, CALSI_Maker00004835, CALSI_Maker00005270, CALSI_Maker00021295, CALSI_Maker00015553, CALSI_Maker00018562, CALSI_Maker00020777

Tetrahydrofolate (41):
CALSI_Maker00038118, CALSI_Maker00030579, CALSI_Maker00039217, CALSI_Maker00030588, CALSI_Maker00025881, CALSI_Maker00029045, CALSI_Maker00040608, CALSI_Maker00043351, CALSI_Maker00038115, CALSI_Maker00043332, CALSI_Maker00037438, CALSI_Maker00046052, CALSI_Maker00021723, CALSI_Maker00044801, CALSI_Maker00022031, CALSI_Maker00004256, CALSI_Maker00030593, CALSI_Maker00018755, CALSI_Maker00006231, CALSI_Maker00042012, CALSI_Maker00048735, CALSI_Maker00030384, CALSI_Maker00045685, CALSI_Maker00019161, CALSI_Maker00018650,
CALSI_Maker00020637, CALSI_Maker00047834, CALSI_Maker00006244, CALSI_Maker00046292, CALSI_Maker00039495, CALSI_Maker00022018, CALSI_Maker00028803, CALSI_Maker00050853, CALSI_Maker00048144, CALSI_Maker00018381, CALSI_Maker00015974, CALSI_Maker00022020, CALSI_Maker00019153, CALSI_Maker00005409, CALSI_Maker00022014, CALSI_Maker00004830

Biotin biosynthesis (5):
CALSI_Maker00016410, CALSI_Maker00026146, CALSI_Maker00006316, CALSI_Maker00013875, CALSI_Maker00005489

Pyridoxalphosphate biosynthesis (10):
CALSI_Maker00037321, CALSI_Maker00045371, CALSI_Maker00022679, CALSI_Maker00021329, CALSI_Maker00008529, CALSI_Maker00022681, CALSI_Maker00011957, CALSI_Maker00042584, CALSI_Maker00034871, CALSI_Maker00041501

Prenylquinone biosynthesis (18):
CALSI_Maker00007385, CALSI_Maker00008367, CALSI_Maker00010672, CALSI_Maker00014168, CALSI_Maker00023278, CALSI_Maker00030090, CALSI_Maker00031008, CALSI_Maker00031614, CALSI_Maker00034733, CALSI_Maker00035521, CALSI_Maker00035645, CALSI_Maker00035665, CALSI_Maker00041777, CALSI_Maker00044518, CALSI_Maker00046384, CALSI_Maker00048967, CALSI_Maker00049591, CALSI_Maker00051058

NAD/NADP biosynthesis (17):
CALSI_Maker00004395, CALSI_Maker00005530, CALSI_Maker00005594, CALSI_Maker00005878, CALSI_Maker00012417, CALSI_Maker00013704, CALSI_Maker00014056, CALSI_Maker00020681, CALSI_Maker00020833, CALSI_Maker00021274, CALSI_Maker00021276, CALSI_Maker00021277, CALSI_Maker00040487, CALSI_Maker00043596, CALSI_Maker00047132, CALSI_Maker00047135, CALSI_Maker00047652

MapMan bin: Coenzyme metabolism
Identifier: 7
Child terms with annotated genes: Coenzyme metabolism > molybdenum cofactor biosynthesis (13); Coenzyme metabolism > FMN/FAD biosynthesis (21); Coenzyme metabolism > iron-sulfur cluster assembly machinery (55); Coenzyme metabolism > tetrapyrrol biosynthesis (35); Coenzyme metabolism > chlorophyll metabolism (37); Coenzyme metabolism > phylloquinone biosynthesis (6); Coenzyme metabolism > lipoic acid biosynthesis (4); Coenzyme metabolism > thiamine pyrophosphate biosynthesis (9); Coenzyme metabolism > S-adenosyl methionine (SAM) cycle (7); Coenzyme metabolism > coenzyme A biosynthesis (23); Coenzyme metabolism > tetrahydrofolate metabolism (41); Coenzyme metabolism > biotin biosynthesis (5); Coenzyme metabolism > pyridoxalphosphate biosynthesis (10); Coenzyme metabolism > prenylquinone biosynthesis (18); Coenzyme metabolism > NAD/NADP biosynthesis (17)
